GDP-alpha-D-mannose biosynthesis in Alteromonas hispanica

Class: Nucleotide-sugar biosynthesis. Proteins placed by automatic annotation (unreviewed entries).

Sub-pathway: GDP-alpha-D-mannose from alpha-D-mannose 1-phosphate (GTP route)
Step 1 of 1: mannose-1-phosphate guanylyltransferase (EC 2.7.7.13). Genes: GTW09_16905 (A0A6L9MYH2)
  alpha-D-mannose 1-phosphate + GTP + H(+) = GDP-alpha-D-mannose + diphosphate [RHEA:15229]
